Organism: Flexilinea flocculi. Proteins placed by automatic annotation (unreviewed entries).

Sub-pathway: pyridoxine 5'-phosphate from D-erythrose 4-phosphate
Step 3 of 5: phosphoserine transaminase (EC 2.6.1.52). Genes: serC (ATC1_131561, A0A0S7BVN7)
  O-phospho-L-serine + 2-oxoglutarate = 3-phosphooxypyruvate + L-glutamate [RHEA:14329]
  4-(phosphooxy)-L-threonine + 2-oxoglutarate = (R)-3-hydroxy-2-oxo-4-phosphooxybutanoate + L-glutamate [RHEA:16573]

Pathway: pyridoxine 5'-phosphate biosynthesis (cofactor biosynthesis) in Flexilinea flocculi.
